UMP biosynthesis via de novo pathway in Thermotoga neapolitana DSM 4359

Class: Pyrimidine metabolism. Proteins placed by automatic annotation (unreviewed entries).

Sub-pathway: (S)-dihydroorotate from bicarbonate
Step 1 of 3: carbamoyl-phosphate synthase (glutamine-hydrolyzing) (EC 6.3.5.5); glutaminase (EC 3.5.1.2). Genes: carA (CTN_0110, B9KB90)
  hydrogencarbonate + L-glutamine + 2 ATP + H2O = carbamoyl phosphate + L-glutamate + 2 ADP + phosphate + 2 H(+) [RHEA:18633]
  L-glutamine + H2O = L-glutamate + NH4(+) [RHEA:15889]
Step 2 of 3: aspartate carbamoyltransferase (EC 2.1.3.2). Genes: CTN_0816 (B9K7Q9)
  carbamoyl phosphate + L-aspartate = N-carbamoyl-L-aspartate + phosphate + H(+) [RHEA:20013]

Sub-pathway: orotate from (S)-dihydroorotate (NAD(+) route)
Step 1 of 1: dihydroorotate dehydrogenase (NAD(+)) (EC 1.3.1.14). Genes: CTN_0335 (B9KBW5)
  (S)-dihydroorotate + NAD(+) = orotate + NADH + H(+) [RHEA:13513]

Sub-pathway: UMP from orotate
Step 2 of 2: orotidine-5'-phosphate decarboxylase (EC 4.1.1.23). Genes: CTN_0336 (B9KBW6)
  orotidine 5'-phosphate + H(+) = UMP + CO2 [RHEA:11596]
